Pathway: Biotin metabolism - Candidatus Falkowbacteria bacterium NC_groundwater_1683_Pr3_B-0.1um_40_26
KEGG pathway fbn00780
Organism: Candidatus Falkowbacteria bacterium NC_groundwater_1683_Pr3_B-0.1um_40_26 (Prokaryotes > Bacteria > Bacteria incertae sedis > Bacteria candidate phyla)
Genes are placed on KEGG's reference pathway by orthology. The organism may not use every step.
Only part of this genome's gene assignments is listed here.
Class: Metabolism > Metabolism of cofactors and vitamins

[Reactions]
- 3-Ketoglutaryl-[acp] methyl ester => 3-Hydroxyglutaryl-[acp] methyl ester. 3-Ketoglutaryl-[acp] methyl ester + NADPH + H+ <=> 3-Hydroxyglutaryl-[acp] methyl ester + NADP+ (R10116, EC 1.1.1.100). Catalysed by 3-oxoacyl-[acyl-carrier protein] reductase: HY931_02165.
- 3-Ketopimeloyl-[acp] methyl ester => 3-Hydroxypimeloyl-[acp] methyl ester. 3-Ketopimeloyl-[acp] methyl ester + NADPH + H+ <=> 3-Hydroxypimeloyl-[acp] methyl ester + NADP+ (R10120, EC 1.1.1.100). Catalysed by 3-oxoacyl-[acyl-carrier protein] reductase: HY931_02165.
